Fatty acid biosynthesis in Plutella xylostella

Class: Lipid metabolism. Proteins placed by automatic annotation (unreviewed entries).

Other members. Genes: A0A1L8D6J7
